# Saccharomyces kudriavzevii IFO 1802 IFO1802

Carbohydrate-active enzymes of this genome, by CAZy family (locus or protein name [GenBank protein]).
Taxonomy ID: 226230
Lineage: cellular organisms; Eukaryota; Opisthokonta; Fungi; Dikarya; Ascomycota; saccharomyceta; Saccharomycotina; Saccharomycetes; Saccharomycetales; Saccharomycetaceae; Saccharomyces; Saccharomyces kudriavzevii
Glycoside Hydrolases (GH) in 62 proteins; GlycosylTransferases (GT) in 68 proteins; Carbohydrate Esterases (CE) in 2 proteins; Auxiliary Activitys (AA) in 7 proteins; Carbohydrate-Binding Modules (CBM) in 13 proteins

GH5
  SKDI_09G1700 (Skdi09g1700) [CAI4064927.1]
  SKDI_02G1590 (Skdi02g1590) [CAI4055342.1]
  SKDI_12G3320 (Skdi12g3320) [CAI4046724.1]
  SKDI_04G4750 (Skdi04g4750) [CAI4058694.1]
  SKDI_15G3360 (Skdi15g3360) [CAI4051846.1]
GH13
  SKDI_06G0100 (Skdi06g0100) (fragment) [CAI4060759.1]
  SKDI_02G4050 (Skdi02g4050) [CAI4056212.1]
  SKDI_07G5370 (Skdi07g5370) (fragment) [CAI4063121.1]
  SKDI_09G0030 (Skdi09g0030) [CAI4064277.1]
  SKDI_07G5400 (Skdi07g5400) [CAI4063133.1]
  SKDI_07G5360 (Skdi07g5360) [CAI4063117.1]
  SKDI_06G0090 (Skdi06g0090) (fragment) [CAI4060756.1]
  SKDI_07G5430 (Skdi07g5430) [CAI4063145.1]
  SKDI_06G0070 (Skdi06g0070) [CAI4060750.1]
  SKDI_15G0060 (Skdi15g0060) [CAI4050715.1]
  SKDI_14G3980 (Skdi14g3980) [CAI4050631.1]
GH13+GH133
  SKDI_16G4390 (Skdi16g4390) [CAI4054215.1]
GH15
  SKDI_09G0710 (Skdi09g0710) [CAI4064534.1]
GH16
  SKDI_07G4420 (Skdi07g4420) [CAI4062753.1]
  SKDI_07G3920 (Skdi07g3920) [CAI4062563.1]
  SKDI_16G4130 (Skdi16g4130) [CAI4054126.1]
GH17
  SKDI_07G5270 (Skdi07g5270) [CAI4063081.1]
  SKDI_07G5300 (Skdi07g5300) [CAI4063093.1]
  SKDI_07G2260 (Skdi07g2260) [CAI4061941.1]
  SKDI_13G4360 (Skdi13g4360) [CAI4048980.1]
GH18
  SKDI_04G5800 (Skdi04g5800) [CAI4059044.1]
GH18+CBM19
  SKDI_12G3180 (Skdi12g3180) [CAI4046672.1]
GH28
  SKDI_10G3530 (Skdi10g3530) [CAI4044084.1]
GH31
  SKDI_02G3350 (Skdi02g3350) [CAI4055947.1]
GH32
  SKDI_09G0090 (Skdi09g0090) [CAI4064301.1]
GH37
  SKDI_02G1100 (Skdi02g1100) [CAI4055155.1]
  SKDI_04G2360 (Skdi04g2360) [CAI4057825.1]
GH38
  SKDI_07G1060 (Skdi07g1060) [CAI4061620.1]
GH47
  SKDI_12G1100 (Skdi12g1100) [CAI4045873.1]
  SKDI_08G2500 (Skdi08g2500) [CAI4064190.1]
  SKDI_10G3310 (Skdi10g3310) [CAI4044042.1]
  SKDI_10G3300 (Skdi10g3300) [CAI4044040.1]
GH63
  SKDI_07G2270 (Skdi07g2270) [CAI4061945.1]
GH65
  SKDI_16G2910 (Skdi16g2910) [CAI4053738.1]
GH72
  SKDI_15G0280 (Skdi15g0280) [CAI4050759.1]
  SKDI_15G1270 (Skdi15g1270) [CAI4051055.1]
  SKDI_13G3450 (Skdi13g3450) [CAI4048697.1]
GH72+CBM43
  SKDI_13G4380 (Skdi13g4380) [CAI4048988.1]
  SKDI_12G3700 (Skdi12g3700) [CAI4046869.1]
GH76
  SKDI_11G1660 (Skdi11g1660) [CAI4044861.1]
  SKDI_13G3680 (Skdi13g3680) [CAI4048765.1]
GH81
  SKDI_14G3890 (Skdi14g3890) [CAI4050604.1]
  SKDI_12G1880 (Skdi12g1880) [CAI4046183.1]
GH132
  SKDI_11G2510 (Skdi11g2510) [CAI4045196.1]
  SKDI_10G1030 (Skdi10g1030) [CAI4043602.1]
  SKDI_13G3750 (Skdi13g3750) [CAI4048786.1]
  SKDI_09G0470 (Skdi09g0470) [CAI4064450.1]
  SKDI_14G2570 (Skdi14g2570) [CAI4050110.1]
GHnc
  SKDI_13G3260 (Skdi13g3260) [CAI4048637.1]
  SKDI_03G0250 (Skdi03g0250) [CAI4056405.1]
  SKDI_04G7190 (Skdi04g7190) [CAI4059560.1]
  SKDI_04G2840 (Skdi04g2840) [CAI4058009.1]
  SKDI_02G1830 (Skdi02g1830) [CAI4055424.1]
GT1
  SKDI_02G1760 (Skdi02g1760) [CAI4055403.1]
  SKDI_12G2250 (Skdi12g2250) [CAI4046323.1]
  SKDI_07G2090 (Skdi07g2090) [CAI4061875.1]
GT2
  SKDI_02G1280 (Skdi02g1280) [CAI4055223.1]
  SKDI_02G1410 (Skdi02g1410) [CAI4055274.1]
  SKDI_14G1340 (Skdi14g1340) [CAI4049652.1]
  SKDI_16G0510 (Skdi16g0510) [CAI4052784.1]
  SKDI_16G4380 (Skdi16g4380) [CAI4054211.1]
GT3
  SKDI_06G0760 (Skdi06g0760) [CAI4061007.1]
  SKDI_12G2900 (Skdi12g2900) [CAI4046576.1]
GT4
  SKDI_14G2740 (Skdi14g2740) [CAI4050170.1]
  SKDI_07G1910 (Skdi07g1910) [CAI4061821.1]
  SKDI_16G1020 (Skdi16g1020) [CAI4052986.1]
GT8
  SKDI_11G2660 (Skdi11g2660) [CAI4045256.1]
  SKDI_10G0800 (Skdi10g0800) [CAI4043562.1]
  SKDI_15G4570 (Skdi15g4570) [CAI4052302.1]
GT15
  SKDI_15G2490 (Skdi15g2490) [CAI4051516.1]
  SKDI_02G3070 (Skdi02g3070) [CAI4055851.1]
  SKDI_04G6850 (Skdi04g6850) [CAI4059452.1]
  SKDI_14G2930 (Skdi14g2930) [CAI4050244.1]
  SKDI_09G0830 (Skdi09g0830) [CAI4064586.1]
  SKDI_11G2690 (Skdi11g2690) [CAI4045268.1]
  SKDI_10G0780 (Skdi10g0780) [CAI4043558.1]
  SKDI_02G3130 (Skdi02g3130) [CAI4055869.1]
  SKDI_16G2170 (Skdi16g2170) [CAI4053442.1]
GT20
  SKDI_02G2350 (Skdi02g2350) [CAI4055577.1]
  SKDI_13G3900 (Skdi13g3900) [CAI4048831.1]
  SKDI_13G0390 (Skdi13g0390) [CAI4047561.1]
  SKDI_04G3020 (Skdi04g3020) [CAI4058062.1]
GT22
  SKDI_14G1100 (Skdi14g1100) [CAI4049556.1]
  SKDI_14G3500 (Skdi14g3500) [CAI4050461.1]
  SKDI_07G1180 (Skdi07g1180) [CAI4061648.1]
  SKDI_15G2960 (Skdi15g2960) [CAI4051693.1]
GT24
  SKDI_15G4720 (Skdi15g4720) [CAI4052341.1]
GT32
  SKDI_07G2170 (Skdi07g2170) [CAI4061903.1]
  SKDI_02G2710 (Skdi02g2710) [CAI4055713.1]
  SKDI_10G2760 (Skdi10g2760) [CAI4043934.1]
  SKDI_16G2140 (Skdi16g2140) [CAI4053432.1]
GT33
  SKDI_02G2180 (Skdi02g2180) [CAI4055521.1]
GT34
  SKDI_10G0380 (Skdi10g0380) [CAI4043482.1]
GT35
  SKDI_16G4140 (Skdi16g4140) [CAI4054129.1]
GT39
  SKDI_01G0480 (Skdi01g0480) [CAI4054524.1]
  SKDI_04G1500 (Skdi04g1500) [CAI4057527.1]
  SKDI_07G4510 (Skdi07g4510) [CAI4062790.1]
  SKDI_04G5180 (Skdi04g5180) [CAI4058829.1]
  SKDI_10G3440 (Skdi10g3440) [CAI4044066.1]
  SKDI_04G1510 (Skdi04g1510) [CAI4057530.1]
  SKDI_15G4580 (Skdi15g4580) [CAI4052305.1]
GT48
  SKDI_13G4370 (Skdi13g4370) [CAI4048984.1]
  SKDI_07G2860 (Skdi07g2860) [CAI4062162.1]
  SKDI_12G3690 (Skdi12g3690) [CAI4046866.1]
GT50
  SKDI_10G2220 (Skdi10g2220) [CAI4043830.1]
GT57
  SKDI_15G2200 (Skdi15g2200) [CAI4051408.1]
  SKDI_15G1570 (Skdi15g1570) [CAI4051173.1]
GT58
  SKDI_02G0270 (Skdi02g0270) [CAI4054852.1]
GT59
  SKDI_07G4780 (Skdi07g4780) [CAI4062896.1]
GT62
  SKDI_13G0240 (Skdi13g0240) [CAI4047517.1]
  SKDI_05G0340 (Skdi05g0340) [CAI4059855.1]
  SKDI_16G2200 (Skdi16g2200) [CAI4053454.1]
GT66
  SKDI_07G2320 (Skdi07g2320) [CAI4061961.1]
GT71
  SKDI_10G0340 (Skdi10g0340) [CAI4043476.1]
  SKDI_14G3820 (Skdi14g3820) [CAI4050583.1]
  SKDI_02G1220 (Skdi02g1220) [CAI4055203.1]
  SKDI_07G0090 (Skdi07g0090) [CAI4061285.1]
  SKDI_09G1480 (Skdi09g1480) [CAI4064839.1]
  SKDI_05G0700 (Skdi05g0700) [CAI4059987.1]
GT76
  SKDI_02G1130 (Skdi02g1130) [CAI4055167.1]
GTnc
  SKDI_04G4600 (Skdi04g4600) [CAI4058636.1]
CE4
  SKDI_12G3400 (Skdi12g3400) [CAI4046756.1]
  SKDI_12G3380 (Skdi12g3380) [CAI4046748.1]
AA1
  SKDI_06G0240 (Skdi06g0240) [CAI4060815.1]
  SKDI_13G1880 (Skdi13g1880) [CAI4048105.1]
  SKDI_04G7050 (Skdi04g7050) [CAI4059516.1]
AA2
  SKDI_11G2740 (Skdi11g2740) [CAI4045287.1]
AA6
  SKDI_02G1550 (Skdi02g1550) [CAI4055326.1]
  SKDI_03G0690 (Skdi03g0690) [CAI4056569.1]
  SKDI_04G2630 (Skdi04g2630) [CAI4057929.1]
CBM18+GH16
  SKDI_12G2470 (Skdi12g2470) [CAI4046412.1]
  SKDI_05G0300 (Skdi05g0300) [CAI4059839.1]
CBM21
  SKDI_05G1300 (Skdi05g1300) [CAI4060220.1]
  SKDI_12G3060 (Skdi12g3060) [CAI4046632.1]
  SKDI_09G1180 (Skdi09g1180) [CAI4064722.1]
  SKDI_15G3250 (Skdi15g3250) [CAI4051802.1]
CBM48
  SKDI_14G1520 (Skdi14g1520) [CAI4049720.1]
  SKDI_05G0990 (Skdi05g0990) [CAI4060099.1]
  SKDI_07G0590 (Skdi07g0590) [CAI4061470.1]
CBM48+GH13
  SKDI_05G0600 (Skdi05g0600) [CAI4059947.1]